A KEGG organism pathway
Organism: Vicia villosa (hairy vetch) (Eukaryotes > Plants > Eudicots > Pea family)
Derived from the reference map by orthology, which does not show that the pathway is active here.

Interactions and regulation (reference wiring, genes placed by orthology)
  131627745 [PEX7] is linked to 131593471 [PEX5] (relation type not given).
  131593471 [PEX5] is linked to 131622382 [PEX14] (relation type not given).

Genes
  131620897: isocitrate dehydrogenase [NADP], chloroplastic [K00031; EC 1.1.1.42]
  131637774: isocitrate dehydrogenase [NADP], chloroplastic-like [K00031; EC 1.1.1.42]
  131642534: isocitrate dehydrogenase [NADP], chloroplastic-like [K00031; EC 1.1.1.42]
  131652713: isocitrate dehydrogenase [NADP]-like [K00031; EC 1.1.1.42]
  131652719: isocitrate dehydrogenase [NADP]-like [K00031; EC 1.1.1.42]
  131602354: acyl-coenzyme A oxidase 3, peroxisomal-like [K00232; EC 1.3.3.6]
  131603210: acyl-coenzyme A oxidase 2, peroxisomal-like [K00232; EC 1.3.3.6]
  131609381: acyl-coenzyme A oxidase 4, peroxisomal-like [K00232; EC 1.3.3.6]
  131629437: acyl-coenzyme A oxidase 3, peroxisomal-like [K00232; EC 1.3.3.6]
  131630971: peroxisomal acyl-coenzyme A oxidase 1-like [K00232; EC 1.3.3.6]
  131632138: acyl-coenzyme A oxidase 2, peroxisomal-like [K00232; EC 1.3.3.6]
  131635350: acyl-coenzyme A oxidase 4, peroxisomal-like [K00232; EC 1.3.3.6]
  131637977: peroxisomal acyl-coenzyme A oxidase 1-like [K00232; EC 1.3.3.6]
  131652357: peroxisomal acyl-coenzyme A oxidase 1-like [K00232; EC 1.3.3.6]
  131659988: probable sarcosine oxidase [K00306; EC 1.5.3.1, 1.5.3.7]
  131617847: serine--glyoxylate aminotransferase-like [K00830; EC 2.6.1.44, 2.6.1.45, 2.6.1.51]
  131624583: serine--glyoxylate aminotransferase [K00830; EC 2.6.1.44, 2.6.1.45, 2.6.1.51]
  131629461: serine--glyoxylate aminotransferase-like [K00830; EC 2.6.1.44, 2.6.1.45, 2.6.1.51]
  131610607: mevalonate kinase [K00869; EC 2.7.1.36]
  131595419: uncharacterized protein LOC131595419 [K01578; EC 4.1.1.9]
  131610006: hydroxymethylglutaryl-CoA lyase, mitochondrial-like [K01640; EC 4.1.3.4]
  131617855: hydroxymethylglutaryl-CoA lyase, mitochondrial-like isoform X1 [K01640; EC 4.1.3.4]
  131622208: uncharacterized protein LOC131622208 [K01640; EC 4.1.3.4]
  131639393: long chain acyl-CoA synthetase 4-like [K01897; EC 6.2.1.3]
  131643455: long chain acyl-CoA synthetase 6, peroxisomal [K01897; EC 6.2.1.3]
  131661626: long chain acyl-CoA synthetase 8 [K01897; EC 6.2.1.3]
  131633806: nudix hydrolase 19, chloroplastic-like [K03426; EC 3.6.1.22]
  131660330: catalase [K03781; EC 1.11.1.6]
  131641136: superoxide dismutase [Mn], mitochondrial-like [K04564; EC 1.15.1.1]
  131626125: superoxide dismutase [Cu-Zn] [K04565; EC 1.15.1.1]
  131636364: superoxide dismutase [Cu-Zn], chloroplastic [K04565; EC 1.15.1.1]
  131616339: peroxisome biogenesis protein 2 [K06664; EC 2.3.2.27, 2.3.2.36]
  131595855: 3-ketoacyl-CoA thiolase 2, peroxisomal-like [K07513; EC 2.3.1.16]
  131633430: 3-ketoacyl-CoA thiolase 2, peroxisomal-like [K07513; EC 2.3.1.16]
  131626826: dehydrogenase/reductase SDR family member 4 [K11147; EC 1.1.-.-]
  131598896: glycolate oxidase [K11517; EC 1.1.3.15]
  131603498: glycolate oxidase 1-like [K11517; EC 1.1.3.15]
  131603537: glycolate oxidase 1-like isoform X1 [K11517; EC 1.1.3.15]
  131603538: glycolate oxidase-like [K11517; EC 1.1.3.15]
  131603539: glycolate oxidase 1-like [K11517; EC 1.1.3.15]
  131603541: glycolate oxidase 1-like [K11517; EC 1.1.3.15]
  131603543: glycolate oxidase 1-like isoform X1 [K11517; EC 1.1.3.15]
  131628009: glycolate oxidase 3-like [K11517; EC 1.1.3.15]
  131656690: glycolate oxidase 1-like [K11517; EC 1.1.3.15]
  131652686: 2-hydroxyacyl-CoA lyase [K12261; EC 4.1.2.63]
  131620305: 2,4-dienoyl-CoA reductase [(3E)-enoyl-CoA-producing], peroxisomal [K13237; EC 1.3.1.124]
  131603981: peroxin-3 [K13336]
  131638459: peroxisome biogenesis protein 19-2-like [K13337]
  131627745: peroxin-7 [K13341]
  131593471: peroxin-5 [K13342]
  131622382: peroxin-14 [K13343]
  131648976: peroxisome biogenesis protein 12 [K13345]
  131596381: peroxisome biogenesis factor 10 [K13346; EC 2.3.2.27]
  131629111: protein SYM1-like [K13348]
  131600116: peroxisomal nicotinamide adenine dinucleotide carrier-like [K13354]
  131620989: peroxisomal nicotinamide adenine dinucleotide carrier-like [K13354]
  131633292: peroxisomal nicotinamide adenine dinucleotide carrier-like [K13354]
  131634220: peroxisomal nicotinamide adenine dinucleotide carrier-like [K13354]
  131643445: peroxisomal adenine nucleotide carrier 1-like [K13354]
  131651635: peroxisomal adenine nucleotide carrier 1 [K13354]
  131661444: ABC transporter D family member 1 [K25819; EC 7.6.2.4]

The pathway described above: Peroxisome - Vicia villosa (hairy vetch)
KEGG pathway vvo04146
Class: Cellular Processes > Transport and catabolism
